Organism: Dentipellis fragilis. Proteins placed by automatic annotation (unreviewed entries).

Sub-pathway: L-glutamate from 2-oxoglutarate and L-glutamine (NAD(+) route)
Step 1 of 1: glutamate synthase (NADH) (EC 1.4.1.14). Genes: EVG20_g3644 (A0A4Y9Z088)
  2 L-glutamate + NAD(+) = L-glutamine + 2-oxoglutarate + NADH + H(+) [RHEA:13753]

Pathway: L-glutamate biosynthesis via GLT pathway (amino-acid biosynthesis) in Dentipellis fragilis.
